One subsystem of EMBL GEMs Calothrix rhizosoleniae SC01, a genome-scale metabolic model of Calothrix rhizosoleniae SC01: 11 reactions and 12 genes.
The model file names no subsystems; reactions are grouped by the subsystem or pathway that their identifiers have in BiGG, VMH, KEGG or MetaCyc, so a group may be only a fragment of its pathway.

1. Alkaline phosphatase  Dihydroneopterin, EC 3.1.3.1
   2-Amino-4-hydroxy-6-(erythro-1,2,3-trihydroxypropyl)dihydropteridine triphosphate + 3 H2O => Dihydroneopterin + 2 H+ + 3 Phosphate  (cytosol)
   Genes: WP_088241710.1

2. Glycolaldehyde dehydrogenase, EC 1.2.1.21
   Glycolaldehyde + H2O + NAD+ => Glycolate + 2 H+ + NADH  (cytosol)
   Genes: WP_088239571.1 or WP_088239826.1 or WP_088243355.1

3. Glycine Cleavage System, EC 2.1.2.10
   Glycine + NAD+ + 5,6,7,8-Tetrahydrofolate => CO2 + 5,10-Methylenetetrahydrofolate + NADH + Ammonium  (cytosol)
   Genes: WP_088240321.1 and WP_088240322.1 and WP_088240323.1 and WP_088241367.1

4. Methylenetetrahydrofolate dehydrogenase (NADP), EC 1.5.1.5
   5,10-Methylenetetrahydrofolate + NADP+ <=> 5,10-Methenyltetrahydrofolate + NADPH  (cytosol)
   Genes: WP_088243395.1

5. Methenyltetrahydrofolate cyclohydrolase, EC 3.5.4.9
   H2O + 5,10-Methenyltetrahydrofolate <=> 10-Formyltetrahydrofolate + H+  (cytosol)
   Genes: WP_088243395.1

6. Tetrahydrofolate aminomethyltransferase, EC 2.1.2.10
   H2O + 5,10-Methenyltetrahydrofolate => 5-Formyltetrahydrofolate + H+  (cytosol)

7. Aminomethyltransferase, EC 2.1.2.10
   5-Formyltetrahydrofolate + H+ => H2O + 5,10-Methenyltetrahydrofolate  (cytosol)
   Genes: WP_088240321.1

8. 5 formethyltetrahydrofolate cyclo ligase, EC 6.3.3.2
   5-Formyltetrahydrofolate + ATP => ADP + 5,10-Methenyltetrahydrofolate + Phosphate  (cytosol)
   Genes: WP_088242214.1

9. 5 10 methylenetetrahydrofolatereductase  NADPH, EC 1.5.1.20
   2 H+ + 5,10-Methylenetetrahydrofolate + NADPH => 5-Methyltetrahydrofolate + NADP+  (cytosol)
   Genes: WP_088240246.1

10. 2-amino-4-hydroxy-6-hydroxymethyldihydropteridine diphosphokinase
   ATP + 2 Amino 4 hydroxy 6 hydroxymethyl 7 8 dihydropteridine => AMP + H+ + 2 Amino 4 hydroxy 6 hydroxymethyl 7 8 dihydropteridine diphosphate  (cytosol)
   Genes: WP_088241772.1

11. Dihydropteroate synthase, EC 2.5.1.15
   4-Aminobenzoate + 2 Amino 4 hydroxy 6 hydroxymethyl 7 8 dihydropteridine diphosphate => Dihydropteroate + Diphosphate  (cytosol)
   Genes: WP_088241772.1

Genes: WP_088241710.1, WP_088241772.1, WP_088240321.1, WP_088242214.1, WP_088239571.1, WP_088239826.1, WP_088243355.1, WP_088240322.1, WP_088240323.1, WP_088241367.1, WP_088243395.1, WP_088240246.1

Subsystem: Folate Metabolism